Organism: Actinidia chinensis
Source: MapMan bin assignment (PLAZA 5.0)

Genes assigned to this bin (8):
Actinidia18332, Actinidia11901, Actinidia26838, Actinidia15604, Actinidia14258, Actinidia36825, Actinidia02293, Actinidia25551

MapMan bin: Phytohormone action > signalling peptides > NCRP (non-cysteine-rich-peptide) category > TDL-peptide activity > TDL-precursor polypeptide
Identifier: 11.10.1.7.1
Parent bin: Phytohormone action > signalling peptides > NCRP (non-cysteine-rich-peptide) category > TDL-peptide activity
